Lipoprotein biosynthesis (N-acyl transfer) in Kosakonia arachidis

Class: Protein modification. Proteins placed by automatic annotation (unreviewed entries).

Member: apolipoprotein N-acyltransferase (EC 2.3.1.269). Genes: lnt (SAMN05192562_101503, A0A1I6YGC5)
  N-terminal S-1,2-diacyl-sn-glyceryl-L-cysteinyl-[lipoprotein] + a glycerophospholipid = N-acyl-S-1,2-diacyl-sn-glyceryl-L-cysteinyl-[lipoprotein] + a 2-acyl-sn-glycero-3-phospholipid + H(+) [RHEA:48228]
